A KEGG organism pathway
Organism: Erwinia persicina (Prokaryotes > Bacteria > Enterobacteria > Erwinia)
The steps and any description are KEGG's general ones. This genome's genes are matched to them by orthology.

## Reaction sequence 1
Step 1: Chorismate => Anthranilate. Chorismate + Ammonia <=> Anthranilate + Pyruvate + H2O (R00985, EC 4.1.3.27). Catalysed by anthranilate synthase component I: CI789_07290; anthranilate synthase component II: CI789_07285. Alternatively: Chorismate + L-Glutamine <=> Anthranilate + Pyruvate + L-Glutamate (R00986, EC 4.1.3.27). Catalysed by anthranilate synthase component I: CI789_07290; anthranilate synthase component II: CI789_07285.
Step 2: Anthranilate <=> N-(5-Phospho-D-ribosyl)anthranilate. N-(5-Phospho-D-ribosyl)anthranilate + Diphosphate <=> Anthranilate + 5-Phospho-alpha-D-ribose 1-diphosphate (R01073, EC 2.4.2.18). Catalysed by anthranilate phosphoribosyltransferase: trpD (CI789_07280).
Step 3: N-(5-Phospho-D-ribosyl)anthranilate <=> 1-(2-Carboxyphenylamino)-1-deoxy-D-ribulose 5-phosphate (R03509, EC 5.3.1.24). Catalysed by indole-3-glycerol phosphate synthase / phosphoribosylanthranilate isomerase: CI789_07275.
Step 4: 1-(2-Carboxyphenylamino)-1-deoxy-D-ribulose 5-phosphate <=> Indoleglycerol phosphate. 1-(2-Carboxyphenylamino)-1-deoxy-D-ribulose 5-phosphate <=> Indoleglycerol phosphate + CO2 + H2O (R03508, EC 4.1.1.48). Catalysed by indole-3-glycerol phosphate synthase / phosphoribosylanthranilate isomerase: CI789_07275.
Step 5: Indoleglycerol phosphate <=> L-Tryptophan. L-Serine + Indoleglycerol phosphate <=> L-Tryptophan + D-Glyceraldehyde 3-phosphate + H2O (R02722, EC 4.2.1.20). Catalysed by tryptophan synthase alpha chain: CI789_07265; tryptophan synthase beta chain: trpB (CI789_07270).

## Reaction sequence 2
Step 1: Chorismate <=> Prephenate (R01715, EC 5.4.99.5). Catalysed by chorismate mutase: CI789_09915; chorismate mutase / prephenate dehydratase: CI789_00970; chorismate mutase / prephenate dehydrogenase: tyrA (CI789_00955).
Step 2: Prephenate => Phenylpyruvate. Prephenate <=> Phenylpyruvate + H2O + CO2 (R01373, EC 4.2.1.51). Catalysed by chorismate mutase / prephenate dehydratase: CI789_00970.
Step 3: Phenylpyruvate <=> L-Phenylalanine. L-Phenylalanine + 2-Oxoglutarate <=> Phenylpyruvate + L-Glutamate (R00694, EC 2.6.1.1, 2.6.1.57, 2.6.1.9). Catalysed by aspartate aminotransferase: CI789_05450; aspartate aminotransferase: CI789_11035; histidinol-phosphate aminotransferase: CI789_04170; aromatic-amino-acid transaminase: CI789_17060.

## Reaction sequence 3
Step 1: Chorismate <=> Prephenate. Reaction R01715 (CI789_09915, CI789_00970, tyrA), as in step 1 of reaction sequence 2.
Step 2: Prephenate <=> 3-(4-Hydroxyphenyl)pyruvate. Prephenate + NAD+ <=> 3-(4-Hydroxyphenyl)pyruvate + CO2 + NADH + H+ (R01728, EC 1.3.1.12). Catalysed by chorismate mutase / prephenate dehydrogenase: tyrA.
Step 3: 3-(4-Hydroxyphenyl)pyruvate <=> L-Tyrosine. L-Tyrosine + 2-Oxoglutarate <=> 3-(4-Hydroxyphenyl)pyruvate + L-Glutamate (R00734, EC 2.6.1.1, 2.6.1.57, 2.6.1.9). Catalysed by aspartate aminotransferase: CI789_05450; aspartate aminotransferase: CI789_11035; histidinol-phosphate aminotransferase: CI789_04170; aromatic-amino-acid transaminase: CI789_17060.

## Reaction sequence 4 (genes listed for only part of it)
Step 1: Phosphoenolpyruvate + D-Erythrose 4-phosphate => 2-Dehydro-3-deoxy-D-arabino-heptonate 7-phosphate. Phosphoenolpyruvate + D-Erythrose 4-phosphate + H2O <=> 2-Dehydro-3-deoxy-D-arabino-heptonate 7-phosphate + Orthophosphate (R01826, EC 2.5.1.54). Catalysed by 3-deoxy-7-phosphoheptulonate synthase: CI789_12155, CI789_00950, CI789_09055.
Step 2: 2-Dehydro-3-deoxy-D-arabino-heptonate 7-phosphate => 3-Dehydroquinate. 2-Dehydro-3-deoxy-D-arabino-heptonate 7-phosphate <=> 3-Dehydroquinate + Orthophosphate (R03083, EC 4.2.3.4). Catalysed by 3-dehydroquinate synthase: CI789_20260.
Step 3: 3-Dehydroquinate <=> 3-Dehydroshikimate. 3-Dehydroquinate <=> 3-Dehydroshikimate + H2O (R03084, EC 4.2.1.10). Catalysed by 3-dehydroquinate dehydratase II: aroQ (CI789_20780).
Step 4: 3-Dehydroshikimate <=> Shikimate. Shikimate + NADP+ <=> 3-Dehydroshikimate + NADPH + H+ (R02413, EC 1.1.1.25). Catalysed by shikimate dehydrogenase: CI789_20670.
Step 5: Shikimate => Shikimate 3-phosphate. ATP + Shikimate <=> ADP + Shikimate 3-phosphate (R02412, EC 2.7.1.71). Catalysed by shikimate kinase: CI789_20255, CI789_13810.
Step 6: Shikimate 3-phosphate <=> 5-O-(1-Carboxyvinyl)-3-phosphoshikimate. Reaction R03460. No gene is listed for this step.
Step 7: 5-O-(1-Carboxyvinyl)-3-phosphoshikimate => Chorismate. 5-O-(1-Carboxyvinyl)-3-phosphoshikimate <=> Chorismate + Orthophosphate (R01714, EC 4.2.3.5). Catalysed by chorismate synthase: CI789_02965.

## Further reactions
* Prephenate => L-Arogenate. Oxaloacetate + L-Arogenate <=> L-Aspartate + Prephenate (R01731, EC 2.6.1.57). Catalysed by aromatic-amino-acid transaminase: CI789_17060.
* L-Arogenate => L-Phenylalanine. L-Arogenate <=> L-Phenylalanine + H2O + CO2 (R00691, EC 4.2.1.51). Catalysed by chorismate mutase / prephenate dehydratase: CI789_00970.
* Shikimate <=> 3-Dehydroshikimate. Shikimate + PQQ <=> 3-Dehydroshikimate + PQQH2 (R02415, EC 1.1.5.8). Catalysed by quinate dehydrogenase (quinone): CI789_01525.
* Indoleglycerol phosphate <=> Indole. Indoleglycerol phosphate <=> Indole + D-Glyceraldehyde 3-phosphate (R02340, EC 4.2.1.20). Catalysed by tryptophan synthase alpha chain: CI789_07265; tryptophan synthase beta chain: trpB.
* Indole => L-Tryptophan. L-Serine + Indole <=> L-Tryptophan + H2O (R00674, EC 4.2.1.20). Catalysed by tryptophan synthase alpha chain: CI789_07265; tryptophan synthase beta chain: trpB.
* Quinate <=> 3-Dehydroquinate. Quinate + PQQ <=> PQQH2 + 3-Dehydroquinate (R01873, EC 1.1.5.8). Catalysed by quinate dehydrogenase (quinone): CI789_01525.

Name of this pathway: Phenylalanine, tyrosine and tryptophan biosynthesis - Erwinia persicina
KEGG pathway epe00400
Class: Metabolism > Amino acid metabolism

## Modules complete in this genome
* Tryptophan biosynthesis, chorismate => tryptophan (M00023)
* Phenylalanine biosynthesis, chorismate => phenylpyruvate => phenylalanine (M00024)
* Tyrosine biosynthesis, chorismate => HPP => tyrosine (M00025)
